# Methane metabolism - Nodularia sphaerocarpa
KEGG pathway nsph00680
Organism: Nodularia sphaerocarpa (Prokaryotes > Bacteria > Cyanobacteriota > Nodularia)
Genes are placed on KEGG's reference pathway by orthology. The organism may not use every step.
Class: Metabolism > Energy metabolism

Methane is metabolized principally by methanotrophs and methanogens in the global carbon cycle. Methanotrophs consume methane as the only source of carbon, while methanogens produce methane as a metabolic byproduct. Methylotrophs, which are microorganisms that can obtain energy for growth by oxidizing one-carbon compounds, such as methanol and methane, are situated between methanotrophs and methanogens. Methanogens can obtain energy for growth by converting a limited number of substrates to methane under anaerobic conditions. Three types of methanogenic pathways are known: CO2 to methane, methanol to methane, and acetate to methane. Methanogens use 2-mercaptoethanesulfonate (CoM; coenzyme M) as the terminal methyl carrier in methanogenesis and have four enzymes for CoM biosynthesis. Coenzyme B-Coenzyme M heterodisulfide reductase (Hdr), requiring for the final reaction steps of methanogenic pathway, is divided into two types: cytoplasmic HdrABC in most methanogens and membrane-bound HdrED in Methanosarcina species. In methanotrophs and methyltrophs methane is oxidized to form formaldehyde, which is at the diverging point for further oxidation to CO2 for energy source and assimilation for biosynthesis. There are three pathways that convert formaldehyde to C2 or C3 compounds: serine pathway, ribulose monophosphate pathway, and xylulose monophosphate pathway. The first two pathways are found in prokaryotes and the third is found in yeast. As a special case of methylotrophs, various amines can be used as carbon sources in trimethylamine metabolism.

Formaldehyde assimilation, xylulose monophosphate pathway (module M00344, partly present)
(1) Formaldehyde => Glycerone. Reaction R01440. No gene is listed for this step.
(2) Glycerone => Glycerone phosphate. Reaction R01011. No gene is listed for this step.
(3) Glycerone phosphate <=> D-Fructose 1,6-bisphosphate. D-Fructose 1,6-bisphosphate <=> Glycerone phosphate + D-Glyceraldehyde 3-phosphate (R01068, EC 4.1.2.13). Catalysed by fructose-bisphosphate aldolase, class II: fda (BDGGKGIB_04112); fructose-bisphosphate aldolase, class I: fbaB (BDGGKGIB_00275).
(4) D-Fructose 1,6-bisphosphate => D-Fructose 6-phosphate. D-Fructose 1,6-bisphosphate + H2O <=> D-Fructose 6-phosphate + Orthophosphate (R00762, EC 3.1.3.11). Catalysed by fructose-1,6-bisphosphatase I: fbp_2 (BDGGKGIB_00888); fructose-1,6-bisphosphatase II / sedoheptulose-1,7-bisphosphatase: BDGGKGIB_02279.

Further reactions
Glycine => L-Serine. 5,10-Methylenetetrahydrofolate + Glycine + H2O <=> Tetrahydrofolate + L-Serine (R00945, EC 2.1.2.1). Catalysed by glycine hydroxymethyltransferase: glyA (BDGGKGIB_02977).
2-Phospho-D-glycerate <=> Phosphoenolpyruvate. 2-Phospho-D-glycerate <=> Phosphoenolpyruvate + H2O (R00658, EC 4.2.1.11). Catalysed by enolase 1/2/3: eno (BDGGKGIB_03286).
Phosphoenolpyruvate => Oxaloacetate. Orthophosphate + Oxaloacetate <=> H2O + Phosphoenolpyruvate + CO2 (R00345, EC 4.1.1.31). Catalysed by phosphoenolpyruvate carboxylase: ppc (BDGGKGIB_00924).
Oxaloacetate => (S)-Malate. (S)-Malate + NAD+ <=> Oxaloacetate + NADH + H+ (R00342, EC 1.1.1.37). Catalysed by malate dehydrogenase: mdh (BDGGKGIB_02264).
Acetate <=> Acetyl phosphate. ATP + Acetate <=> ADP + Acetyl phosphate (R00315, EC 2.7.2.1). Catalysed by acetate kinase: ackA (BDGGKGIB_01611).
Acetate <=> Acetyl-CoA. ATP + Acetate + CoA <=> AMP + Diphosphate + Acetyl-CoA (R00235, EC 6.2.1.1). Catalysed by acetyl-CoA synthetase: acsA (BDGGKGIB_00723).
5-Amino-6-(1-D-ribitylamino)uracil => 5-Amino-5-(4-hydroxybenzyl)-6-(D-ribitylimino)-5,6-dihydrouracil. 5-Amino-6-(1-D-ribitylamino)uracil + L-Tyrosine + S-Adenosyl-L-methionine <=> 5-Amino-5-(4-hydroxybenzyl)-6-(D-ribitylimino)-5,6-dihydrouracil + Iminoglycine + L-Methionine + 5'-Deoxyadenosine (R12161, EC 2.5.1.147). Catalysed by 5-amino-6-(D-ribitylamino)uracil---L-tyrosine 4-hydroxyphenyl transferase: fbiC_1 (BDGGKGIB_02192).
5-Amino-5-(4-hydroxybenzyl)-6-(D-ribitylimino)-5,6-dihydrouracil => 7,8-Didemethyl-8-hydroxy-5-deazariboflavin. 5-Amino-5-(4-hydroxybenzyl)-6-(D-ribitylimino)-5,6-dihydrouracil + S-Adenosyl-L-methionine <=> 7,8-Didemethyl-8-hydroxy-5-deazariboflavin + Ammonia + L-Methionine + 5'-Deoxyadenosine (R12162, EC 4.3.1.32). Catalysed by 7,8-didemethyl-8-hydroxy-5-deazariboflavin synthase: fbiC_2 (BDGGKGIB_02391).
(2R)-O-Phospho-3-sulfolactate => (2R)-3-Sulfolactate. (2R)-O-Phospho-3-sulfolactate + H2O <=> (2R)-3-Sulfolactate + Orthophosphate (R05789, EC 3.1.3.71). Catalysed by 2-phosphosulfolactate phosphatase: comB (BDGGKGIB_03367).
(2R)-3-Sulfolactate => 3-Sulfopyruvate. (2R)-3-Sulfolactate + NAD+ <=> 3-Sulfopyruvate + NADH + H+ (R07136, EC 1.1.1.37). Catalysed by malate dehydrogenase: mdh.
D-Fructose 6-phosphate => D-Fructose 1,6-bisphosphate. ATP + D-Fructose 6-phosphate <=> ADP + D-Fructose 1,6-bisphosphate (R00756, EC 2.7.1.11). Catalysed by ATP-dependent phosphofructokinase / diphosphate-dependent phosphofructokinase: pfp (BDGGKGIB_03330).
3-Phospho-D-glycerate => 3-Phosphonooxypyruvate. 3-Phospho-D-glycerate + NAD+ <=> 3-Phosphonooxypyruvate + NADH + H+ (R01513, EC 1.1.1.95). Catalysed by D-3-phosphoglycerate dehydrogenase / 2-oxoglutarate reductase: serA (BDGGKGIB_03452).
L-Serine => 5,10-Methylenetetrahydromethanopterin. L-Serine + 5,6,7,8-Tetrahydromethanopterin <=> 5,10-Methylenetetrahydromethanopterin + Glycine + H2O (R09099, EC 2.1.2.1). Catalysed by glycine hydroxymethyltransferase: glyA.
2-Phospho-D-glycerate <=> 3-Phospho-D-glycerate (R01518, EC 5.4.2.12). Catalysed by 2,3-bisphosphoglycerate-independent phosphoglycerate mutase: gpmI (BDGGKGIB_02657).
Pyruvate => Phosphoenolpyruvate. ATP + Pyruvate + H2O <=> AMP + Phosphoenolpyruvate + Orthophosphate (R00199, EC 2.7.9.2). Catalysed by pyruvate, water dikinase: ppsA_1 (BDGGKGIB_00556), pigC (BDGGKGIB_01058), ppsA_2 (BDGGKGIB_01634), ppsA_3 (BDGGKGIB_02987).
S-(Hydroxymethyl)glutathione => S-Formylglutathione. S-(Hydroxymethyl)glutathione + NAD+ <=> S-Formylglutathione + NADH + H+ (R06983, EC 1.1.1.284). Catalysed by S-(hydroxymethyl)glutathione dehydrogenase / alcohol dehydrogenase: flhA (BDGGKGIB_02947).
S-Formylglutathione => Formate. S-Formylglutathione + H2O <=> Formate + Glutathione (R00527, EC 3.1.2.12). Catalysed by S-formylglutathione hydrolase: BDGGKGIB_02945.
